# Bacterial chemotaxis - Caulobacter sp. K31
KEGG pathway cak02030
Organism: Caulobacter sp. K31 (Prokaryotes > Bacteria > Alphaproteobacteria > Caulobacter)
Derived from the reference map by orthology, which does not show that the pathway is active here.
Class: Cellular Processes > Cell motility

## Interactions and regulation (reference wiring, genes placed by orthology)
Key: -> activation, -| inhibition, => induced expression, =| repressed expression, --- binding, -+- dissociation, ..> indirect effect, -/- lost interaction, ... state change.
Caul_0612 [cheA]/Caul_0279 [cheA]/Caul_3301 [cheA] -> Caul_0283 [cheY] group (Caul_0283 [cheY], Caul_0611 [cheY], Caul_0278 [cheY], Caul_0096 [cheY], Caul_3038 [cheY], Caul_3963 [cheY], Caul_1223 [cheY]); Caul_0618 [cheB]/Caul_0282 [cheB]/Caul_3303 [cheB] (phosphorylation)
Caul_0618 [cheB]/Caul_0282 [cheB]/Caul_3303 [cheB] -> Caul_1387 [mcp] group (Caul_1387 [mcp], Caul_0236 [mcp], Caul_0222 [mcp], Caul_0276 [mcp], Caul_0614 [mcp], Caul_0615 [mcp], Caul_1141 [mcp], Caul_1355 [mcp], Caul_1640 [mcp], Caul_2177 [mcp], Caul_2435 [mcp], Caul_3305 [mcp], Caul_4292 [mcp], Caul_3214 [mcp], Caul_5142 [mcp]) (demethylation, inhibition)
Caul_1387 [mcp] group -> the complex of Caul_0613 [cheW] group (Caul_0613 [cheW], Caul_0616 [cheW], Caul_0637 [cheW], Caul_0280 [cheW], Caul_3304 [cheW], Caul_0744 [cheW]) + Caul_0612 [cheA]/Caul_0279 [cheA]/Caul_3301 [cheA]
Caul_0283 [cheY] group ..> the complex of Caul_1015 [fliN]/Caul_3160 [fliN] + Caul_1434 [fliM] + Caul_1013 [fliG]
Caul_0283 [cheY] group -+- Caul_3299 [cheC]
Caul_3299 [cheC] --- Caul_0284 [cheD]
Caul_0284 [cheD] -> Caul_1387 [mcp] group
the complex of Caul_1015 [fliN]/Caul_3160 [fliN] + Caul_1434 [fliM] + Caul_1013 [fliG] ..> the complex of Caul_0867 [motA] + Caul_3061 [motB]
Caul_0281 [cheR] group (Caul_0281 [cheR], Caul_0617 [cheR], Caul_1476 [cheR], Caul_0095 [cheR], Caul_3302 [cheR]) -> Caul_1387 [mcp] group (methylation, inhibition)
Caul_0277 [cheX] -| Caul_0283 [cheY] group (dephosphorylation)
Caul_1015 [fliN]/Caul_3160 [fliN] -| Caul_0283 [cheY] group (dephosphorylation)

## Genes
Caul_1387: methyl-accepting chemotaxis sensory transducer [K03406]
Caul_0236: methyl-accepting chemotaxis sensory transducer [K03406]
Caul_0222: methyl-accepting chemotaxis sensory transducer [K03406]
Caul_0276: methyl-accepting chemotaxis sensory transducer [K03406]
Caul_0614: methyl-accepting chemotaxis sensory transducer [K03406]
Caul_0615: methyl-accepting chemotaxis sensory transducer [K03406]
Caul_1141: methyl-accepting chemotaxis sensory transducer with Pas/Pac sensor [K03406]
Caul_1355: methyl-accepting chemotaxis sensory transducer [K03406]
Caul_1640: methyl-accepting chemotaxis sensory transducer [K03406]
Caul_2177: methyl-accepting chemotaxis sensory transducer [K03406]
Caul_2435: methyl-accepting chemotaxis sensory transducer [K03406]
Caul_3305: methyl-accepting chemotaxis sensory transducer [K03406]
Caul_4292: methyl-accepting chemotaxis sensory transducer [K03406]
Caul_3214: methyl-accepting chemotaxis sensory transducer [K03406]
Caul_5142: methyl-accepting chemotaxis sensory transducer [K03406]
Caul_0612: CheA signal transduction histidine kinase [K03407; EC 2.7.13.3]
Caul_0279: CheA signal transduction histidine kinase [K03407; EC 2.7.13.3]
Caul_3301: CheA signal transduction histidine kinase [K03407; EC 2.7.13.3]
Caul_0613: CheW protein [K03408]
Caul_0616: CheW protein [K03408]
Caul_0637: CheW protein [K03408]
Caul_0280: CheW protein [K03408]
Caul_3304: CheW protein [K03408]
Caul_0744: CheW protein [K03408]
Caul_0283: response regulator receiver protein [K03413]
Caul_0611: response regulator receiver protein [K03413]
Caul_0278: response regulator receiver protein [K03413]
Caul_0096: response regulator receiver protein [K03413]
Caul_3038: response regulator receiver protein [K03413]
Caul_3963: response regulator receiver protein [K03413]
Caul_1223: response regulator receiver protein [K03413]
Caul_3299: CheC, inhibitor of MCP methylation [K03410]
Caul_0277: CheX protein [K03409]
Caul_0618: response regulator receiver modulated CheB methylesterase [K03412; EC 3.1.1.61, 3.5.1.44]
Caul_0282: response regulator receiver modulated CheB methylesterase [K03412; EC 3.1.1.61, 3.5.1.44]
Caul_3303: response regulator receiver modulated CheB methylesterase [K03412; EC 3.1.1.61, 3.5.1.44]
Caul_0284: CheD [K03411; EC 3.5.1.44]
Caul_0281: MCP methyltransferase, CheR-type [K00575; EC 2.1.1.80]
Caul_0617: MCP methyltransferase, CheR-type [K00575; EC 2.1.1.80]
Caul_1476: signal transduction histidine kinase [K00575; EC 2.1.1.80]
Caul_0095: MCP methyltransferase, CheR-type [K00575; EC 2.1.1.80]
Caul_3302: MCP methyltransferase, CheR-type [K00575; EC 2.1.1.80]
Caul_1013: flagellar motor switch protein FliG [K02410]
Caul_1434: flagellar motor switch protein FliM [K02416]
Caul_1015: flagellar motor switch protein FliN [K02417]
Caul_3160: surface presentation of antigens (SPOA) protein [K02417]
Caul_0867: MotA/TolQ/ExbB proton channel [K02556]
Caul_3061: OmpA/MotB domain protein [K02557]
